Lipoprotein biosynthesis (signal peptide cleavage) in Flavobacterium cutihirudinis

Class: Protein modification. Proteins placed by automatic annotation (unreviewed entries).

Other members. Genes: lspA (BD847_1387, A0A3D9FX19)
